One subsystem of EMBL GEMs Bacillus alkalitelluris DSM 16976, a genome-scale metabolic model of Bacillus alkalitelluris DSM 16976: 6 reactions and 4 genes.
The model file names no subsystems; reactions are grouped by the subsystem or pathway that their identifiers have in BiGG, VMH, KEGG or MetaCyc, so a group may be only a fragment of its pathway.

1. Alpha-glucuronidase, de-branching xylan
   H2O + Xylan (4 backbone units, 1 glcur side chain) ⇌ D-Glucuronate + Xylotetraose  (cytosol)
   Genes: WP_078544940.1

2. Exo-xylosidase
   3 H2O + Xylotetraose ⇌ 4 D-Xylose  (cytosol)
   Genes: WP_078549531.1 or WP_078550793.1

3. Exo-xylosidase
   2 H2O + Xylotriose ⇌ 3 D-Xylose  (cytosol)
   Genes: WP_078549531.1 or WP_078550793.1

4. Exo-xylosidase
   H2O + Xylobiose ⇌ 2 D-Xylose  (cytosol)
   Genes: WP_078549531.1 or WP_078550793.1

5. Xylanase (endo-acting) (extracellular)
   H2O + Xylan (12 backbone units, 3 glcur side chain) → Xylan (4 backbone units, 1 glcur side chain) + Xylan (8 backbone units, 2 glcur side chain)  (extracellular space)
   Genes: WP_078544933.1

6. Xylanase (endo-acting) (extracellular)
   H2O + Xylan (8 backbone units, 2 glcur side chain) → 2 Xylan (4 backbone units, 1 glcur side chain)  (extracellular space)
   Genes: WP_078544933.1

Subsystem: Xylan Metabolism